CTP biosynthesis via de novo pathway in Flavobacterium johnsoniae

Class: Pyrimidine metabolism. Proteins placed by automatic annotation (unreviewed entries).

Sub-pathway: UDP from UMP (UMPK route)
Step 1 of 1: UMP kinase (EC 2.7.4.22). Genes: pyrH (BKM63_04225, A0A1J7CUX6)
  UMP + ATP = UDP + ADP [RHEA:24400]

Sub-pathway: CTP from UDP
Step 2 of 2: CTP synthase (glutamine hydrolyzing) (EC 6.3.4.2). Genes: pyrG (BKM63_12885, A0A1J7BS37)
  UTP + L-glutamine + ATP + H2O = CTP + L-glutamate + ADP + phosphate + 2 H(+) [RHEA:26426]
  L-glutamine + H2O = L-glutamate + NH4(+) [RHEA:15889]
  UTP + NH4(+) + ATP = CTP + ADP + phosphate + 2 H(+) [RHEA:16597]
